Glycerolipid metabolism in Borrelia garinii (strain PBi)
Subsystem of Path2Models BMID000000140829, a genome-scale metabolic model of Borrelia garinii (strain PBi). It holds 4 reactions and 6 genes.
The model assigns no subsystems; reactions are grouped by the KEGG pathway of their KEGG reaction, so a group may be only a fragment of its pathway. Arrows are two-way because the pipeline did not curate directions.

1. acyl-CoA:1-acyl-sn-glycerol-3-phosphate 2-O-acyltransferase (MNXR7806_i), EC 2.3.1.51
   a 1,2-diacylglycerol-3-phosphate + CoA <-> 1-acyl-sn-glycerol 3-phosphate + acyl-CoA  (intracellular)
   Genes: BG_RS00185 [BG0037] or MetaCyc_BG0037_MONOMER

2. acyl-CoA:sn-glycerol-3-phosphate 1-O-acyltransferase (MNXR6027_i), EC 2.3.1.15
   CoA + 1-acyl-sn-glycerol 3-phosphate <-> acyl-CoA + sn-glycerol 3-phosphate(2-)  (intracellular)
   Genes: BG_RS01590 [BG0328] or MetaCyc_BG0328_MONOMER

3. ATP:glycerol 3-phosphotransferase (MNXR2771_i), EC 2.7.1.30
   H(+) + sn-glycerol 3-phosphate(2-) + ADP <-> ATP + alditol  (intracellular)
   Genes: glpK [BG0244] or MetaCyc_BG0244_MONOMER

4. sn-glycerol-3-phosphate phosphohydrolase (MNXR2452_i), EC 3.1.3.21
   H2O + sn-glycerol 3-phosphate(2-) <-> alditol + phosphate  (intracellular)
   Genes: glpK [BG0244]

Genes: BG_RS00185, MetaCyc_BG0037_MONOMER, BG_RS01590, MetaCyc_BG0328_MONOMER, glpK, MetaCyc_BG0244_MONOMER